Vesicle trafficking > post-Golgi trafficking > vesicle tethering > Golgin-mediated tethering > golgin (CASP)
Magnolia biondii, MapMan bin assignment (PLAZA 5.0)

Identifier: 22.3.4.10.2
Parent bin: Vesicle trafficking > post-Golgi trafficking > vesicle tethering > Golgin-mediated tethering

Genes assigned to this bin (1):
- MBI13_g10043_MAGBIO
